Organism: Lonicera japonica
Source: MapMan bin assignment (PLAZA 5.0)

Genes assigned to this bin (1):
- Lj8C32T3

MapMan bin: Carbohydrate metabolism > starch metabolism > biosynthesis > plastidial phosphoglucomutase
Identifier: 3.2.2.2
Parent bin: Carbohydrate metabolism > starch metabolism > biosynthesis
